Pyridoxine 5'-phosphate biosynthesis in Pseudomonas flexibilis

Class: Cofactor biosynthesis. Proteins placed by automatic annotation (unreviewed entries).

Sub-pathway: pyridoxine 5'-phosphate from D-erythrose 4-phosphate
Step 2 of 5: 4-phosphoerythronate dehydrogenase (EC 1.1.1.290). Genes: pdxB (PT85_03170, A0A0B3C0X9)
  4-phospho-D-erythronate + NAD(+) = (R)-3-hydroxy-2-oxo-4-phosphooxybutanoate + NADH + H(+) [RHEA:18829]
Step 3 of 5: phosphoserine transaminase (EC 2.6.1.52). Genes: serC (PT85_01240, A0A0B2D6H3)
  O-phospho-L-serine + 2-oxoglutarate = 3-phosphooxypyruvate + L-glutamate [RHEA:14329]
  4-(phosphooxy)-L-threonine + 2-oxoglutarate = (R)-3-hydroxy-2-oxo-4-phosphooxybutanoate + L-glutamate [RHEA:16573]
Step 4 of 5: 4-hydroxythreonine-4-phosphate dehydrogenase (EC 1.1.1.262). Genes: pdxA (PT85_16715, A0A0B2D0T2)
  4-(phosphooxy)-L-threonine + NAD(+) = 3-amino-2-oxopropyl phosphate + CO2 + NADH [RHEA:32275]
Step 5 of 5: pyridoxine 5'-phosphate synthase (EC 2.6.99.2). Genes: pdxJ (PT85_08575, A0A0B3BKS9)
  3-amino-2-oxopropyl phosphate + 1-deoxy-D-xylulose 5-phosphate = pyridoxine 5'-phosphate + phosphate + 2 H2O + H(+) [RHEA:15265]
